A KEGG organism pathway
Organism: Chondrus crispus (carragheen) (Eukaryotes > Plants > Red algae > Florideophyceae)
The steps and any description are KEGG's general ones. This genome's genes are matched to them by orthology.
Only part of this genome's gene assignments is listed here.

## Reactions
- 2-Aminoethylphosphonate => CMP-2-aminoethylphosphonate. CTP + 2-Aminoethylphosphonate <=> Diphosphate + CMP-2-aminoethylphosphonate (R04247, EC 2.7.7.14). Catalysed by ethanolamine-phosphate cytidylyltransferase: CHC_T00008907001.

The pathway described above: Phosphonate and phosphinate metabolism - Chondrus crispus (carragheen)
KEGG pathway ccp00440
Class: Metabolism > Metabolism of other amino acids
